Organism: Solanum lycopersicum
Source: MapMan bin assignment (MapMan store resource 539)

Genes assigned to this bin (1):
- Solyc04g039950

MapMan bin: RNA biosynthesis > RNA polymerase II-dependent transcription > transcription co-activation > MEDIATOR complex > regulatory kinase module > component MED13
Identifier: 15.3.4.4.4.2
Parent bin: RNA biosynthesis > RNA polymerase II-dependent transcription > transcription co-activation > MEDIATOR complex > regulatory kinase module
